eugenol and isoeugenol biosynthesis

Organism: Solanum tuberosum
Source: PotatoCyc table of 20230103 (computationally predicted pathway/genome database)

Steps:
1. coniferyl alcohol + acetyl-CoA => coniferyl acetate + coenzyme A (EC 2.3.1.224; RXN-9244)
   enzyme: coniferyl alcohol acetyltransferase, encoded by Soltu.DM.02G019010, Soltu.DM.03G002450, Soltu.DM.03G002460, Soltu.DM.03G002470, Soltu.DM.03G002480, Soltu.DM.03G011570
2. coniferyl acetate + NADPH => isoeugenol + acetate + NADP+ (EC 1.1.1.319; RXN-9246)
   no enzyme is linked to this step in the database
3. coniferyl acetate + NADPH => eugenol + acetate + NADP+ (EC 1.1.1.318; RXN-9245)
   enzyme: eugenol synthase, encoded by Soltu.DM.10G015660, Soltu.DM.10G015840, Soltu.DM.10G015850, Soltu.DM.10G015830, Soltu.DM.10G015810, Soltu.DM.04G035640, Soltu.DM.04G035630, Soltu.DM.04G035610, Soltu.DM.04G035600, Soltu.DM.03G004130
   follows step 1

Genes (16): Soltu.DM.02G019010, Soltu.DM.03G002450, Soltu.DM.03G002460, Soltu.DM.03G002470, Soltu.DM.03G002480, Soltu.DM.03G011570, Soltu.DM.10G015660, Soltu.DM.10G015840, Soltu.DM.10G015850, Soltu.DM.10G015830, Soltu.DM.10G015810, Soltu.DM.04G035640, Soltu.DM.04G035630, Soltu.DM.04G035610, Soltu.DM.04G035600, Soltu.DM.03G004130

Identifier: PWY-5859
Pathway class: Cinnamate Biosynthesis
Linked pathways: coniferyl alcohol -> phenylpropanoid biosynthesis
Evidence in the reference record: computational

Summary (from the reference record of this pathway):
Eugenol and isoeugenol are scent volatiles of the phenylpropene type that plants emit as attractants and in defense. The phenylpropenes have a phenyl ring with a propenyl side chain derived from coumaryl, coniferyl and sinapyl alcohol which precursors of the lignin biosynthetic pathway [PMID 17912370]. Eugenol has been in the forefront of the spice trade since ancient times, the food-preserving and analgesic properties of eugenol-rich clove has led discoveries of new nations and trade routes. The characteristic scent of basil plant is due to the volatile eugenol, produced by the enzyme eugenol synthase [PMID 17912370]. The antimicrobial properties of neutrophils are shown to be inhibited by eugenol [PMID 18215676]. Different plants emit them in combinations of varying amounts which imparts the distinctive aromas of flowers, in Clarkia the flowers emit an equal mixture of eugenol and isogenol giving them strong scents [PMID 18208524] and in Petunia the flowers emit more isoeugenol and small amounts of eugenol having odor similar to freshly cut herbs. The emission of these scent volatiles are diurnal in Petunia, the maximum being at midnight [PMID 17241449].
